Organism: Triticum aestivum
Source: MapMan bin assignment (PLAZA 5.0)

Genes assigned to this bin (3):
- LOC123104259 (DNA topoisomerase 3-beta)
- LOC123112523 (DNA topoisomerase 3-beta)
- LOC123122023 (DNA topoisomerase 3-beta)

MapMan bin: Chromatin organisation > post-translational histone modification > histone arginine methylation > TDRD3-TOP3B methyl-arginine reader complex > topoisomerase component TOP3b
Identifier: 12.3.4.3.2
Parent bin: Chromatin organisation > post-translational histone modification > histone arginine methylation > TDRD3-TOP3B methyl-arginine reader complex
